Biosynthesis of various plant secondary metabolites - Acidovorax facilis
KEGG pathway afac00999
Organism: Acidovorax facilis (Prokaryotes > Bacteria > Betaproteobacteria > Acidovorax)
Derived from the reference map by orthology, which does not show that the pathway is active here.
Only part of this genome's gene assignments is listed here.
Class: Metabolism > Biosynthesis of other secondary metabolites

Reactions:
* L-Methionine => S-Adenosyl-L-methionine. Orthophosphate + Diphosphate + S-Adenosyl-L-methionine <=> ATP + L-Methionine + H2O (R00177, EC 2.5.1.6). Catalysed by S-adenosylmethionine synthetase: metK (ACN9MJ_05080).
